Glycerolipid metabolism in Cyprinus carpio (part 1 of 4)

Class: Lipid metabolism. Proteins placed by automatic annotation (unreviewed entries).

Member: diacylglycerol kinase (ATP) (EC 2.7.1.107). Genes: ENSCCRG00010011852.1 (A0A8C1JDQ1), ENSCCRG00010013272.1 (A0A8C1JHN9), ENSCCRG00010018238.1 (A0A8C1KJR8), ENSCCRG00010022622.1 (A0A8C1KWU4), ENSCCRG00010026001.1 (A0A8C1LI60), ENSCCRG00010030498.1 (A0A8C1M1J0), ENSCCRG00010035910.1 (A0A8C1MU06), LOC109048533 (A0A8C1PH22), ENSCCRG00010047295.1 (A0A8C1PKC7), ENSCCRG00010006059.1 (A0A8C1Q7M1), ENSCCRG00010017592.1 (A0A8C1QJH2)
  a 1,2-diacyl-sn-glycerol + ATP = a 1,2-diacyl-sn-glycero-3-phosphate + ADP + H(+) [RHEA:10272]
  1,2-di-(9Z-octadecenoyl)-sn-glycerol + ATP = 1,2-di-(9Z-octadecenoyl)-sn-glycero-3-phosphate + ADP + H(+) [RHEA:40327]
Member: diacylglycerol kinase (ATP) (EC 2.7.1.107); ceramide kinase (EC 2.7.1.138); acylglycerol kinase (EC 2.7.1.94). Genes: LOC109109972 (A0A8C1MUA5)
  a 1,2-diacyl-sn-glycerol + ATP = a 1,2-diacyl-sn-glycero-3-phosphate + ADP + H(+) [RHEA:10272]
  1,2-di-(9Z-octadecenoyl)-sn-glycerol + ATP = 1,2-di-(9Z-octadecenoyl)-sn-glycero-3-phosphate + ADP + H(+) [RHEA:40327]
  a 2-acylglycerol + ATP = a 2-acyl-sn-glycerol 3-phosphate + ADP + H(+) [RHEA:39847]
  1-hexadecanoyl-sn-glycerol + ATP = 1-hexadecanoyl-sn-glycero-3-phosphate + ADP + H(+) [RHEA:43308]
  N-(hexanoyl)sphing-4-enine + ATP = N-hexanoylsphing-4-enine 1-phosphate + ADP + H(+) [RHEA:43312]
  2-(5Z,8Z,11Z,14Z-eicosatetraenoyl)-glycerol + ATP = 2-(5Z,8Z,11Z,14Z-eicosatetraenoyl)-sn-glycero-3-phosphate + ADP + H(+) [RHEA:43316]
  1-(9Z-octadecenoyl)-sn-glycerol + ATP = 1-(9Z-octadecenoyl)-sn-glycero-3-phosphate + ADP + H(+) [RHEA:41079]
  a 1-acyl-sn-glycerol + ATP = a 1-acyl-sn-glycero-3-phosphate + ADP + H(+) [RHEA:33747]
  1-(5Z,8Z,11Z,14Z-eicosatetraenoyl)-sn-glycerol + ATP = 1-(5Z,8Z,11Z,14Z-eicosatetraenoyl)-sn-glycero-3-phosphate + ADP + H(+) [RHEA:43328]
  an N-acylsphing-4-enine + ATP = an N-acylsphing-4-enine 1-phosphate + ADP + H(+) [RHEA:17929]
  a monoacylglycerol + ATP = a monoacyl-sn-glycero-3-phosphate + ADP + H(+) [RHEA:19293]
Member: diacylglycerol kinase (ATP) (EC 2.7.1.107). Genes: ENSCCRG00010010121.1 (A0A8C1JA47), ENSCCRG00010016030.1 (A0A8C1KBX4), ENSCCRG00010019860.1 (A0A8C1KGV6), ENSCCRG00010022173.1 (A0A8C1KXA4)
  a 1,2-diacyl-sn-glycerol + ATP = a 1,2-diacyl-sn-glycero-3-phosphate + ADP + H(+) [RHEA:10272]
  1,2-di-(9Z-octadecenoyl)-sn-glycerol + ATP = 1,2-di-(9Z-octadecenoyl)-sn-glycero-3-phosphate + ADP + H(+) [RHEA:40327]
  1-octadecanoyl-2-(5Z,8Z,11Z,14Z-eicosatetraenoyl)-sn-glycerol + ATP = 1-octadecanoyl-2-(5Z,8Z,11Z,14Z-eicosatetraenoyl)-sn-glycero-3-phosphate + ADP + H(+) [RHEA:40323]
Member: diacylglycerol kinase (ATP) (EC 2.7.1.107). Genes: ENSCCRG00010006059.1 (A0A8C1IPM9), ENSCCRG00010006184.1 (A0A8C1IRW5), ENSCCRG00010009885.1 (A0A8C1IVQ8), ENSCCRG00010022622.1 (A0A8C1L211), ENSCCRG00010023017.1 (A0A8C1L4M3)
  a 1,2-diacyl-sn-glycerol + ATP = a 1,2-diacyl-sn-glycero-3-phosphate + ADP + H(+) [RHEA:10272]
  1,2-di-(9Z-octadecenoyl)-sn-glycerol + ATP = 1,2-di-(9Z-octadecenoyl)-sn-glycero-3-phosphate + ADP + H(+) [RHEA:40327]
  1-octadecanoyl-2-(5Z,8Z,11Z,14Z-eicosatetraenoyl)-sn-glycerol + ATP = 1-octadecanoyl-2-(5Z,8Z,11Z,14Z-eicosatetraenoyl)-sn-glycero-3-phosphate + ADP + H(+) [RHEA:40323]
  1,2-didecanoyl-sn-glycerol + ATP = 1,2-didecanoyl-sn-glycero-3-phosphate + ADP + H(+) [RHEA:43428]
Member: diacylglycerol kinase (ATP) (EC 2.7.1.107); alkylglycerol kinase (EC 2.7.1.93). Genes: ENSCCRG00010008332.1 (A0A8C1IMP9)
  a 1,2-diacyl-sn-glycerol + ATP = a 1,2-diacyl-sn-glycero-3-phosphate + ADP + H(+) [RHEA:10272]
  1,2-di-(9Z-octadecenoyl)-sn-glycerol + ATP = 1,2-di-(9Z-octadecenoyl)-sn-glycero-3-phosphate + ADP + H(+) [RHEA:40327]
  1-octadecanoyl-2-(5Z,8Z,11Z,14Z-eicosatetraenoyl)-sn-glycerol + ATP = 1-octadecanoyl-2-(5Z,8Z,11Z,14Z-eicosatetraenoyl)-sn-glycero-3-phosphate + ADP + H(+) [RHEA:40323]
  1,2-didecanoyl-sn-glycerol + ATP = 1,2-didecanoyl-sn-glycero-3-phosphate + ADP + H(+) [RHEA:43428]
  a 1-O-alkyl-sn-glycerol + ATP = a 1-O-alkyl-sn-glycero-3-phosphate + ADP + H(+) [RHEA:16937]
  1-O-hexadecyl-sn-glycerol + ATP = 1-O-hexadecyl-sn-glycero-3-phosphate + ADP + H(+) [RHEA:41672]
  1-O-hexadecyl-2-acetyl-sn-glycerol + ATP = 1-O-hexadecyl-2-acetyl-sn-glycero-3-phosphate + ADP + H(+) [RHEA:41676]
  1-O-alkyl-2-acyl-sn-glycerol + ATP = 1-O-alkyl-2-acyl-sn-glycero-3-phosphate + ADP + H(+) [RHEA:44072]
  1-O-hexadecyl-2-(9Z-octadecenoyl)-sn-glycerol + ATP = 1-O-hexadecyl-2-(9Z-octadecenoyl)-sn-glycero-3-phosphate + ADP + H(+) [RHEA:40407]
  1-O-hexadecyl-2-(5Z,8Z,11Z,14Z-eicosatetraenoyl)-sn-glycerol + ATP = 1-O-hexadecyl-2-(5Z,8Z,11Z,14Z-eicosatetraenoyl)-sn-glycero-3-phosphate + ADP + H(+) [RHEA:40403]
  1-hexadecanoyl-2-(9Z-octadecenoyl)-sn-glycerol + ATP = 1-hexadecanoyl-2-(9Z-octadecenoyl)-sn-glycero-3-phosphate + ADP + H(+) [RHEA:43416]
  1-eicosanoyl-2-(5Z,8Z,11Z,14Z)-eicosatetraenoyl-sn-glycerol + ATP = 1-eicosanoyl-2-(5Z,8Z,11Z,14Z)-eicosatetraenoyl-sn-glycero-3-phosphate + ADP + H(+) [RHEA:40331]
  1,2-di-(5Z,8Z,11Z,14Z)-eicosatetraenoyl-sn-glycerol + ATP = 1,2-di-(5Z,8Z,11Z,14Z)-eicosatetraenoyl-sn-glycero-3-phosphate + ADP + H(+) [RHEA:40351]
  1-hexadecanoyl-2-(5Z,8Z,11Z,14Z-eicosatetraenoyl)-sn-glycerol + ATP = 1-hexadecanoyl-2-(5Z,8Z,11Z,14Z-eicosatetraenoyl)-sn-glycero-3-phosphate + ADP + H(+) [RHEA:40335]
  1,2-ditetradecanoyl-sn-glycerol + ATP = 1,2-ditetradecanoyl-sn-glycero-3-phosphate + ADP + H(+) [RHEA:43444]
  1-octadecanoyl-2-(9Z-octadecenoyl)-sn-glycerol + ATP = 1-octadecanoyl-2-(9Z-octadecenoyl)-sn-glycero-3-phosphate + ADP + H(+) [RHEA:43424]
  1-octadecanoyl-2-(4Z,7Z,10Z,13Z,16Z,19Z-docosahexaenoyl)-sn-glycerol + ATP = 1-octadecanoyl-2-(4Z,7Z,10Z,13Z,16Z,19Z-docosahexaenoyl)-sn-glycero-3-phosphate + ADP + H(+) [RHEA:40359]
  1-(9Z-octadecenoyl)-2-hexadecanoyl-sn-glycerol + ATP = 1-(9Z)-octadecenoyl-2-hexadecanoyl-sn-glycero-3-phosphate + ADP + H(+) [RHEA:43420]
Member: diacylglycerol kinase (ATP) (EC 2.7.1.107); alkylglycerol kinase (EC 2.7.1.93). Genes: ENSCCRG00010001723.1 (A0A8C1G5A4)
  a 1,2-diacyl-sn-glycerol + ATP = a 1,2-diacyl-sn-glycero-3-phosphate + ADP + H(+) [RHEA:10272]
  1,2-di-(9Z-octadecenoyl)-sn-glycerol + ATP = 1,2-di-(9Z-octadecenoyl)-sn-glycero-3-phosphate + ADP + H(+) [RHEA:40327]
  1-octadecanoyl-2-(5Z,8Z,11Z,14Z-eicosatetraenoyl)-sn-glycerol + ATP = 1-octadecanoyl-2-(5Z,8Z,11Z,14Z-eicosatetraenoyl)-sn-glycero-3-phosphate + ADP + H(+) [RHEA:40323]
  1,2-didecanoyl-sn-glycerol + ATP = 1,2-didecanoyl-sn-glycero-3-phosphate + ADP + H(+) [RHEA:43428]
  a 1-O-alkyl-sn-glycerol + ATP = a 1-O-alkyl-sn-glycero-3-phosphate + ADP + H(+) [RHEA:16937]
  1-O-hexadecyl-2-acetyl-sn-glycerol + ATP = 1-O-hexadecyl-2-acetyl-sn-glycero-3-phosphate + ADP + H(+) [RHEA:41676]
  1-O-alkyl-2-acyl-sn-glycerol + ATP = 1-O-alkyl-2-acyl-sn-glycero-3-phosphate + ADP + H(+) [RHEA:44072]
  1-O-hexadecyl-sn-glycerol + ATP = 1-O-hexadecyl-sn-glycero-3-phosphate + ADP + H(+) [RHEA:41672]
  1-O-hexadecyl-2-(5Z,8Z,11Z,14Z-eicosatetraenoyl)-sn-glycerol + ATP = 1-O-hexadecyl-2-(5Z,8Z,11Z,14Z-eicosatetraenoyl)-sn-glycero-3-phosphate + ADP + H(+) [RHEA:40403]
  1-hexadecanoyl-2-(9Z-octadecenoyl)-sn-glycerol + ATP = 1-hexadecanoyl-2-(9Z-octadecenoyl)-sn-glycero-3-phosphate + ADP + H(+) [RHEA:43416]
  1-O-hexadecyl-2-(9Z-octadecenoyl)-sn-glycerol + ATP = 1-O-hexadecyl-2-(9Z-octadecenoyl)-sn-glycero-3-phosphate + ADP + H(+) [RHEA:40407]
  1-eicosanoyl-2-(5Z,8Z,11Z,14Z)-eicosatetraenoyl-sn-glycerol + ATP = 1-eicosanoyl-2-(5Z,8Z,11Z,14Z)-eicosatetraenoyl-sn-glycero-3-phosphate + ADP + H(+) [RHEA:40331]
  1-hexadecanoyl-2-(5Z,8Z,11Z,14Z-eicosatetraenoyl)-sn-glycerol + ATP = 1-hexadecanoyl-2-(5Z,8Z,11Z,14Z-eicosatetraenoyl)-sn-glycero-3-phosphate + ADP + H(+) [RHEA:40335]
  1,2-di-(5Z,8Z,11Z,14Z)-eicosatetraenoyl-sn-glycerol + ATP = 1,2-di-(5Z,8Z,11Z,14Z)-eicosatetraenoyl-sn-glycero-3-phosphate + ADP + H(+) [RHEA:40351]
  1-octadecanoyl-2-(4Z,7Z,10Z,13Z,16Z,19Z-docosahexaenoyl)-sn-glycerol + ATP = 1-octadecanoyl-2-(4Z,7Z,10Z,13Z,16Z,19Z-docosahexaenoyl)-sn-glycero-3-phosphate + ADP + H(+) [RHEA:40359]
  1,2-ditetradecanoyl-sn-glycerol + ATP = 1,2-ditetradecanoyl-sn-glycero-3-phosphate + ADP + H(+) [RHEA:43444]
  1-octadecanoyl-2-(9Z-octadecenoyl)-sn-glycerol + ATP = 1-octadecanoyl-2-(9Z-octadecenoyl)-sn-glycero-3-phosphate + ADP + H(+) [RHEA:43424]
  1-(9Z-octadecenoyl)-2-hexadecanoyl-sn-glycerol + ATP = 1-(9Z)-octadecenoyl-2-hexadecanoyl-sn-glycero-3-phosphate + ADP + H(+) [RHEA:43420]
Member: diacylglycerol kinase (ATP) (EC 2.7.1.107); alkylglycerol kinase (EC 2.7.1.93). Genes: ENSCCRG00010015006.1 (A0A8C1K2G3)
  a 1,2-diacyl-sn-glycerol + ATP = a 1,2-diacyl-sn-glycero-3-phosphate + ADP + H(+) [RHEA:10272]
  1,2-di-(9Z-octadecenoyl)-sn-glycerol + ATP = 1,2-di-(9Z-octadecenoyl)-sn-glycero-3-phosphate + ADP + H(+) [RHEA:40327]
  1-octadecanoyl-2-(5Z,8Z,11Z,14Z-eicosatetraenoyl)-sn-glycerol + ATP = 1-octadecanoyl-2-(5Z,8Z,11Z,14Z-eicosatetraenoyl)-sn-glycero-3-phosphate + ADP + H(+) [RHEA:40323]
  1,2-didecanoyl-sn-glycerol + ATP = 1,2-didecanoyl-sn-glycero-3-phosphate + ADP + H(+) [RHEA:43428]
  a 1-O-alkyl-sn-glycerol + ATP = a 1-O-alkyl-sn-glycero-3-phosphate + ADP + H(+) [RHEA:16937]
  1-O-hexadecyl-2-acetyl-sn-glycerol + ATP = 1-O-hexadecyl-2-acetyl-sn-glycero-3-phosphate + ADP + H(+) [RHEA:41676]
  1-O-alkyl-2-acyl-sn-glycerol + ATP = 1-O-alkyl-2-acyl-sn-glycero-3-phosphate + ADP + H(+) [RHEA:44072]
  1-O-hexadecyl-sn-glycerol + ATP = 1-O-hexadecyl-sn-glycero-3-phosphate + ADP + H(+) [RHEA:41672]
  1-O-hexadecyl-2-(5Z,8Z,11Z,14Z-eicosatetraenoyl)-sn-glycerol + ATP = 1-O-hexadecyl-2-(5Z,8Z,11Z,14Z-eicosatetraenoyl)-sn-glycero-3-phosphate + ADP + H(+) [RHEA:40403]
  1-hexadecanoyl-2-(9Z-octadecenoyl)-sn-glycerol + ATP = 1-hexadecanoyl-2-(9Z-octadecenoyl)-sn-glycero-3-phosphate + ADP + H(+) [RHEA:43416]
  1-O-hexadecyl-2-(9Z-octadecenoyl)-sn-glycerol + ATP = 1-O-hexadecyl-2-(9Z-octadecenoyl)-sn-glycero-3-phosphate + ADP + H(+) [RHEA:40407]
  1,2-dihexadecanoyl-sn-glycerol + ATP = 1,2-dihexadecanoyl-sn-glycero-3-phosphate + ADP + H(+) [RHEA:63324]
  2-(9Z-octadecenoyl)-glycerol + ATP = 2-(9Z-octadecenoyl)-sn-glycero-3-phosphate + ADP + H(+) [RHEA:63328]
Member: diacylglycerol kinase (ATP) (EC 2.7.1.107); alkylglycerol kinase (EC 2.7.1.93). Genes: ENSCCRG00010015006.1 (A0A8C1K284)
  a 1,2-diacyl-sn-glycerol + ATP = a 1,2-diacyl-sn-glycero-3-phosphate + ADP + H(+) [RHEA:10272]
  1,2-di-(9Z-octadecenoyl)-sn-glycerol + ATP = 1,2-di-(9Z-octadecenoyl)-sn-glycero-3-phosphate + ADP + H(+) [RHEA:40327]
  1-octadecanoyl-2-(5Z,8Z,11Z,14Z-eicosatetraenoyl)-sn-glycerol + ATP = 1-octadecanoyl-2-(5Z,8Z,11Z,14Z-eicosatetraenoyl)-sn-glycero-3-phosphate + ADP + H(+) [RHEA:40323]
  1,2-didecanoyl-sn-glycerol + ATP = 1,2-didecanoyl-sn-glycero-3-phosphate + ADP + H(+) [RHEA:43428]
  a 1-O-alkyl-sn-glycerol + ATP = a 1-O-alkyl-sn-glycero-3-phosphate + ADP + H(+) [RHEA:16937]
  1-O-hexadecyl-2-acetyl-sn-glycerol + ATP = 1-O-hexadecyl-2-acetyl-sn-glycero-3-phosphate + ADP + H(+) [RHEA:41676]
  1-O-alkyl-2-acyl-sn-glycerol + ATP = 1-O-alkyl-2-acyl-sn-glycero-3-phosphate + ADP + H(+) [RHEA:44072]
  1-O-hexadecyl-sn-glycerol + ATP = 1-O-hexadecyl-sn-glycero-3-phosphate + ADP + H(+) [RHEA:41672]
  1-O-hexadecyl-2-(5Z,8Z,11Z,14Z-eicosatetraenoyl)-sn-glycerol + ATP = 1-O-hexadecyl-2-(5Z,8Z,11Z,14Z-eicosatetraenoyl)-sn-glycero-3-phosphate + ADP + H(+) [RHEA:40403]
  1-hexadecanoyl-2-(9Z-octadecenoyl)-sn-glycerol + ATP = 1-hexadecanoyl-2-(9Z-octadecenoyl)-sn-glycero-3-phosphate + ADP + H(+) [RHEA:43416]
  1-O-hexadecyl-2-(9Z-octadecenoyl)-sn-glycerol + ATP = 1-O-hexadecyl-2-(9Z-octadecenoyl)-sn-glycero-3-phosphate + ADP + H(+) [RHEA:40407]
  2-(9Z-octadecenoyl)-glycerol + ATP = 2-(9Z-octadecenoyl)-sn-glycero-3-phosphate + ADP + H(+) [RHEA:63328]
  1,2-dihexadecanoyl-sn-glycerol + ATP = 1,2-dihexadecanoyl-sn-glycero-3-phosphate + ADP + H(+) [RHEA:63324]
Member: diacylglycerol kinase (ATP) (EC 2.7.1.107); alkylglycerol kinase (EC 2.7.1.93). Genes: ENSCCRG00010001723.1 (A0A8C1G5D7)
  a 1,2-diacyl-sn-glycerol + ATP = a 1,2-diacyl-sn-glycero-3-phosphate + ADP + H(+) [RHEA:10272]
  1,2-di-(9Z-octadecenoyl)-sn-glycerol + ATP = 1,2-di-(9Z-octadecenoyl)-sn-glycero-3-phosphate + ADP + H(+) [RHEA:40327]
  1-octadecanoyl-2-(5Z,8Z,11Z,14Z-eicosatetraenoyl)-sn-glycerol + ATP = 1-octadecanoyl-2-(5Z,8Z,11Z,14Z-eicosatetraenoyl)-sn-glycero-3-phosphate + ADP + H(+) [RHEA:40323]
  1,2-didecanoyl-sn-glycerol + ATP = 1,2-didecanoyl-sn-glycero-3-phosphate + ADP + H(+) [RHEA:43428]
  a 1-O-alkyl-sn-glycerol + ATP = a 1-O-alkyl-sn-glycero-3-phosphate + ADP + H(+) [RHEA:16937]
  1-O-alkyl-2-acyl-sn-glycerol + ATP = 1-O-alkyl-2-acyl-sn-glycero-3-phosphate + ADP + H(+) [RHEA:44072]
  1-O-hexadecyl-sn-glycerol + ATP = 1-O-hexadecyl-sn-glycero-3-phosphate + ADP + H(+) [RHEA:41672]
  1-O-hexadecyl-2-acetyl-sn-glycerol + ATP = 1-O-hexadecyl-2-acetyl-sn-glycero-3-phosphate + ADP + H(+) [RHEA:41676]
  1-O-hexadecyl-2-(5Z,8Z,11Z,14Z-eicosatetraenoyl)-sn-glycerol + ATP = 1-O-hexadecyl-2-(5Z,8Z,11Z,14Z-eicosatetraenoyl)-sn-glycero-3-phosphate + ADP + H(+) [RHEA:40403]
  1-hexadecanoyl-2-(9Z-octadecenoyl)-sn-glycerol + ATP = 1-hexadecanoyl-2-(9Z-octadecenoyl)-sn-glycero-3-phosphate + ADP + H(+) [RHEA:43416]
  1-O-hexadecyl-2-(9Z-octadecenoyl)-sn-glycerol + ATP = 1-O-hexadecyl-2-(9Z-octadecenoyl)-sn-glycero-3-phosphate + ADP + H(+) [RHEA:40407]
  1-hexadecanoyl-2-(5Z,8Z,11Z,14Z-eicosatetraenoyl)-sn-glycerol + ATP = 1-hexadecanoyl-2-(5Z,8Z,11Z,14Z-eicosatetraenoyl)-sn-glycero-3-phosphate + ADP + H(+) [RHEA:40335]
  1-eicosanoyl-2-(5Z,8Z,11Z,14Z)-eicosatetraenoyl-sn-glycerol + ATP = 1-eicosanoyl-2-(5Z,8Z,11Z,14Z)-eicosatetraenoyl-sn-glycero-3-phosphate + ADP + H(+) [RHEA:40331]
  1,2-di-(5Z,8Z,11Z,14Z)-eicosatetraenoyl-sn-glycerol + ATP = 1,2-di-(5Z,8Z,11Z,14Z)-eicosatetraenoyl-sn-glycero-3-phosphate + ADP + H(+) [RHEA:40351]
  1-octadecanoyl-2-(9Z-octadecenoyl)-sn-glycerol + ATP = 1-octadecanoyl-2-(9Z-octadecenoyl)-sn-glycero-3-phosphate + ADP + H(+) [RHEA:43424]
  1-octadecanoyl-2-(4Z,7Z,10Z,13Z,16Z,19Z-docosahexaenoyl)-sn-glycerol + ATP = 1-octadecanoyl-2-(4Z,7Z,10Z,13Z,16Z,19Z-docosahexaenoyl)-sn-glycero-3-phosphate + ADP + H(+) [RHEA:40359]
  1-(9Z-octadecenoyl)-2-hexadecanoyl-sn-glycerol + ATP = 1-(9Z)-octadecenoyl-2-hexadecanoyl-sn-glycero-3-phosphate + ADP + H(+) [RHEA:43420]
  1,2-ditetradecanoyl-sn-glycerol + ATP = 1,2-ditetradecanoyl-sn-glycero-3-phosphate + ADP + H(+) [RHEA:43444]
Member: diacylglycerol kinase (ATP) (EC 2.7.1.107); alkylglycerol kinase (EC 2.7.1.93). Genes: ENSCCRG00010033110.1 (A0A8C1MII8)
  a 1,2-diacyl-sn-glycerol + ATP = a 1,2-diacyl-sn-glycero-3-phosphate + ADP + H(+) [RHEA:10272]
  1,2-di-(9Z-octadecenoyl)-sn-glycerol + ATP = 1,2-di-(9Z-octadecenoyl)-sn-glycero-3-phosphate + ADP + H(+) [RHEA:40327]
  1-octadecanoyl-2-(5Z,8Z,11Z,14Z-eicosatetraenoyl)-sn-glycerol + ATP = 1-octadecanoyl-2-(5Z,8Z,11Z,14Z-eicosatetraenoyl)-sn-glycero-3-phosphate + ADP + H(+) [RHEA:40323]
  1,2-didecanoyl-sn-glycerol + ATP = 1,2-didecanoyl-sn-glycero-3-phosphate + ADP + H(+) [RHEA:43428]
  a 1-O-alkyl-sn-glycerol + ATP = a 1-O-alkyl-sn-glycero-3-phosphate + ADP + H(+) [RHEA:16937]
  1-O-alkyl-2-acyl-sn-glycerol + ATP = 1-O-alkyl-2-acyl-sn-glycero-3-phosphate + ADP + H(+) [RHEA:44072]
  1-O-hexadecyl-sn-glycerol + ATP = 1-O-hexadecyl-sn-glycero-3-phosphate + ADP + H(+) [RHEA:41672]
  1-O-hexadecyl-2-acetyl-sn-glycerol + ATP = 1-O-hexadecyl-2-acetyl-sn-glycero-3-phosphate + ADP + H(+) [RHEA:41676]
  1-O-hexadecyl-2-(5Z,8Z,11Z,14Z-eicosatetraenoyl)-sn-glycerol + ATP = 1-O-hexadecyl-2-(5Z,8Z,11Z,14Z-eicosatetraenoyl)-sn-glycero-3-phosphate + ADP + H(+) [RHEA:40403]
  1-hexadecanoyl-2-(9Z-octadecenoyl)-sn-glycerol + ATP = 1-hexadecanoyl-2-(9Z-octadecenoyl)-sn-glycero-3-phosphate + ADP + H(+) [RHEA:43416]
  1-O-hexadecyl-2-(9Z-octadecenoyl)-sn-glycerol + ATP = 1-O-hexadecyl-2-(9Z-octadecenoyl)-sn-glycero-3-phosphate + ADP + H(+) [RHEA:40407]
  1,2-dihexadecanoyl-sn-glycerol + ATP = 1,2-dihexadecanoyl-sn-glycero-3-phosphate + ADP + H(+) [RHEA:63324]
  2-(9Z-octadecenoyl)-glycerol + ATP = 2-(9Z-octadecenoyl)-sn-glycero-3-phosphate + ADP + H(+) [RHEA:63328]
Member: diacylglycerol kinase (ATP) (EC 2.7.1.107); alkylglycerol kinase (EC 2.7.1.93). Genes: ENSCCRG00010015006.1 (A0A8C1K498)
  a 1,2-diacyl-sn-glycerol + ATP = a 1,2-diacyl-sn-glycero-3-phosphate + ADP + H(+) [RHEA:10272]
  1,2-di-(9Z-octadecenoyl)-sn-glycerol + ATP = 1,2-di-(9Z-octadecenoyl)-sn-glycero-3-phosphate + ADP + H(+) [RHEA:40327]
  1-octadecanoyl-2-(5Z,8Z,11Z,14Z-eicosatetraenoyl)-sn-glycerol + ATP = 1-octadecanoyl-2-(5Z,8Z,11Z,14Z-eicosatetraenoyl)-sn-glycero-3-phosphate + ADP + H(+) [RHEA:40323]
  1,2-didecanoyl-sn-glycerol + ATP = 1,2-didecanoyl-sn-glycero-3-phosphate + ADP + H(+) [RHEA:43428]
  a 1-O-alkyl-sn-glycerol + ATP = a 1-O-alkyl-sn-glycero-3-phosphate + ADP + H(+) [RHEA:16937]
  1-O-alkyl-2-acyl-sn-glycerol + ATP = 1-O-alkyl-2-acyl-sn-glycero-3-phosphate + ADP + H(+) [RHEA:44072]
  1-O-hexadecyl-2-acetyl-sn-glycerol + ATP = 1-O-hexadecyl-2-acetyl-sn-glycero-3-phosphate + ADP + H(+) [RHEA:41676]
  1-O-hexadecyl-sn-glycerol + ATP = 1-O-hexadecyl-sn-glycero-3-phosphate + ADP + H(+) [RHEA:41672]
  1-O-hexadecyl-2-(5Z,8Z,11Z,14Z-eicosatetraenoyl)-sn-glycerol + ATP = 1-O-hexadecyl-2-(5Z,8Z,11Z,14Z-eicosatetraenoyl)-sn-glycero-3-phosphate + ADP + H(+) [RHEA:40403]
  1-hexadecanoyl-2-(9Z-octadecenoyl)-sn-glycerol + ATP = 1-hexadecanoyl-2-(9Z-octadecenoyl)-sn-glycero-3-phosphate + ADP + H(+) [RHEA:43416]
  1-O-hexadecyl-2-(9Z-octadecenoyl)-sn-glycerol + ATP = 1-O-hexadecyl-2-(9Z-octadecenoyl)-sn-glycero-3-phosphate + ADP + H(+) [RHEA:40407]
  1,2-dihexadecanoyl-sn-glycerol + ATP = 1,2-dihexadecanoyl-sn-glycero-3-phosphate + ADP + H(+) [RHEA:63324]
  2-(9Z-octadecenoyl)-glycerol + ATP = 2-(9Z-octadecenoyl)-sn-glycero-3-phosphate + ADP + H(+) [RHEA:63328]
Member: diacylglycerol kinase (ATP) (EC 2.7.1.107); alkylglycerol kinase (EC 2.7.1.93). Genes: ENSCCRG00010015006.1 (A0A8C1K3Q4)
  a 1,2-diacyl-sn-glycerol + ATP = a 1,2-diacyl-sn-glycero-3-phosphate + ADP + H(+) [RHEA:10272]
  1,2-di-(9Z-octadecenoyl)-sn-glycerol + ATP = 1,2-di-(9Z-octadecenoyl)-sn-glycero-3-phosphate + ADP + H(+) [RHEA:40327]
  1-octadecanoyl-2-(5Z,8Z,11Z,14Z-eicosatetraenoyl)-sn-glycerol + ATP = 1-octadecanoyl-2-(5Z,8Z,11Z,14Z-eicosatetraenoyl)-sn-glycero-3-phosphate + ADP + H(+) [RHEA:40323]
  1,2-didecanoyl-sn-glycerol + ATP = 1,2-didecanoyl-sn-glycero-3-phosphate + ADP + H(+) [RHEA:43428]
  1-O-hexadecyl-sn-glycerol + ATP = 1-O-hexadecyl-sn-glycero-3-phosphate + ADP + H(+) [RHEA:41672]
  1-O-hexadecyl-2-acetyl-sn-glycerol + ATP = 1-O-hexadecyl-2-acetyl-sn-glycero-3-phosphate + ADP + H(+) [RHEA:41676]
  a 1-O-alkyl-sn-glycerol + ATP = a 1-O-alkyl-sn-glycero-3-phosphate + ADP + H(+) [RHEA:16937]
  1-O-alkyl-2-acyl-sn-glycerol + ATP = 1-O-alkyl-2-acyl-sn-glycero-3-phosphate + ADP + H(+) [RHEA:44072]
  1-O-hexadecyl-2-(9Z-octadecenoyl)-sn-glycerol + ATP = 1-O-hexadecyl-2-(9Z-octadecenoyl)-sn-glycero-3-phosphate + ADP + H(+) [RHEA:40407]
  1-O-hexadecyl-2-(5Z,8Z,11Z,14Z-eicosatetraenoyl)-sn-glycerol + ATP = 1-O-hexadecyl-2-(5Z,8Z,11Z,14Z-eicosatetraenoyl)-sn-glycero-3-phosphate + ADP + H(+) [RHEA:40403]
  1-hexadecanoyl-2-(9Z-octadecenoyl)-sn-glycerol + ATP = 1-hexadecanoyl-2-(9Z-octadecenoyl)-sn-glycero-3-phosphate + ADP + H(+) [RHEA:43416]
  2-(9Z-octadecenoyl)-glycerol + ATP = 2-(9Z-octadecenoyl)-sn-glycero-3-phosphate + ADP + H(+) [RHEA:63328]
  1,2-dihexadecanoyl-sn-glycerol + ATP = 1,2-dihexadecanoyl-sn-glycero-3-phosphate + ADP + H(+) [RHEA:63324]
Member: diacylglycerol kinase (ATP) (EC 2.7.1.107); alkylglycerol kinase (EC 2.7.1.93). Genes: ENSCCRG00010008332.1 (A0A8C1IP19)
  a 1,2-diacyl-sn-glycerol + ATP = a 1,2-diacyl-sn-glycero-3-phosphate + ADP + H(+) [RHEA:10272]
  1,2-di-(9Z-octadecenoyl)-sn-glycerol + ATP = 1,2-di-(9Z-octadecenoyl)-sn-glycero-3-phosphate + ADP + H(+) [RHEA:40327]
  1-octadecanoyl-2-(5Z,8Z,11Z,14Z-eicosatetraenoyl)-sn-glycerol + ATP = 1-octadecanoyl-2-(5Z,8Z,11Z,14Z-eicosatetraenoyl)-sn-glycero-3-phosphate + ADP + H(+) [RHEA:40323]
  1,2-didecanoyl-sn-glycerol + ATP = 1,2-didecanoyl-sn-glycero-3-phosphate + ADP + H(+) [RHEA:43428]
  1-O-hexadecyl-sn-glycerol + ATP = 1-O-hexadecyl-sn-glycero-3-phosphate + ADP + H(+) [RHEA:41672]
  1-O-hexadecyl-2-acetyl-sn-glycerol + ATP = 1-O-hexadecyl-2-acetyl-sn-glycero-3-phosphate + ADP + H(+) [RHEA:41676]
  1-O-alkyl-2-acyl-sn-glycerol + ATP = 1-O-alkyl-2-acyl-sn-glycero-3-phosphate + ADP + H(+) [RHEA:44072]
  a 1-O-alkyl-sn-glycerol + ATP = a 1-O-alkyl-sn-glycero-3-phosphate + ADP + H(+) [RHEA:16937]
  1-O-hexadecyl-2-(9Z-octadecenoyl)-sn-glycerol + ATP = 1-O-hexadecyl-2-(9Z-octadecenoyl)-sn-glycero-3-phosphate + ADP + H(+) [RHEA:40407]
  1-O-hexadecyl-2-(5Z,8Z,11Z,14Z-eicosatetraenoyl)-sn-glycerol + ATP = 1-O-hexadecyl-2-(5Z,8Z,11Z,14Z-eicosatetraenoyl)-sn-glycero-3-phosphate + ADP + H(+) [RHEA:40403]
  1-hexadecanoyl-2-(9Z-octadecenoyl)-sn-glycerol + ATP = 1-hexadecanoyl-2-(9Z-octadecenoyl)-sn-glycero-3-phosphate + ADP + H(+) [RHEA:43416]
  1-eicosanoyl-2-(5Z,8Z,11Z,14Z)-eicosatetraenoyl-sn-glycerol + ATP = 1-eicosanoyl-2-(5Z,8Z,11Z,14Z)-eicosatetraenoyl-sn-glycero-3-phosphate + ADP + H(+) [RHEA:40331]
  1-hexadecanoyl-2-(5Z,8Z,11Z,14Z-eicosatetraenoyl)-sn-glycerol + ATP = 1-hexadecanoyl-2-(5Z,8Z,11Z,14Z-eicosatetraenoyl)-sn-glycero-3-phosphate + ADP + H(+) [RHEA:40335]
  1,2-di-(5Z,8Z,11Z,14Z)-eicosatetraenoyl-sn-glycerol + ATP = 1,2-di-(5Z,8Z,11Z,14Z)-eicosatetraenoyl-sn-glycero-3-phosphate + ADP + H(+) [RHEA:40351]
  1-(9Z-octadecenoyl)-2-hexadecanoyl-sn-glycerol + ATP = 1-(9Z)-octadecenoyl-2-hexadecanoyl-sn-glycero-3-phosphate + ADP + H(+) [RHEA:43420]
  1,2-ditetradecanoyl-sn-glycerol + ATP = 1,2-ditetradecanoyl-sn-glycero-3-phosphate + ADP + H(+) [RHEA:43444]
  1-octadecanoyl-2-(4Z,7Z,10Z,13Z,16Z,19Z-docosahexaenoyl)-sn-glycerol + ATP = 1-octadecanoyl-2-(4Z,7Z,10Z,13Z,16Z,19Z-docosahexaenoyl)-sn-glycero-3-phosphate + ADP + H(+) [RHEA:40359]
  1-octadecanoyl-2-(9Z-octadecenoyl)-sn-glycerol + ATP = 1-octadecanoyl-2-(9Z-octadecenoyl)-sn-glycero-3-phosphate + ADP + H(+) [RHEA:43424]
Member: diacylglycerol kinase (ATP) (EC 2.7.1.107); alkylglycerol kinase (EC 2.7.1.93). Genes: ENSCCRG00010015006.1 (A0A8C1K280), ENSCCRG00010023017.1 (A0A8C1L520)
  a 1,2-diacyl-sn-glycerol + ATP = a 1,2-diacyl-sn-glycero-3-phosphate + ADP + H(+) [RHEA:10272]
  1,2-di-(9Z-octadecenoyl)-sn-glycerol + ATP = 1,2-di-(9Z-octadecenoyl)-sn-glycero-3-phosphate + ADP + H(+) [RHEA:40327]
  1-octadecanoyl-2-(5Z,8Z,11Z,14Z-eicosatetraenoyl)-sn-glycerol + ATP = 1-octadecanoyl-2-(5Z,8Z,11Z,14Z-eicosatetraenoyl)-sn-glycero-3-phosphate + ADP + H(+) [RHEA:40323]
  1,2-didecanoyl-sn-glycerol + ATP = 1,2-didecanoyl-sn-glycero-3-phosphate + ADP + H(+) [RHEA:43428]
  1-O-hexadecyl-sn-glycerol + ATP = 1-O-hexadecyl-sn-glycero-3-phosphate + ADP + H(+) [RHEA:41672]
  1-O-hexadecyl-2-acetyl-sn-glycerol + ATP = 1-O-hexadecyl-2-acetyl-sn-glycero-3-phosphate + ADP + H(+) [RHEA:41676]
  1-O-alkyl-2-acyl-sn-glycerol + ATP = 1-O-alkyl-2-acyl-sn-glycero-3-phosphate + ADP + H(+) [RHEA:44072]
  a 1-O-alkyl-sn-glycerol + ATP = a 1-O-alkyl-sn-glycero-3-phosphate + ADP + H(+) [RHEA:16937]
  1-O-hexadecyl-2-(9Z-octadecenoyl)-sn-glycerol + ATP = 1-O-hexadecyl-2-(9Z-octadecenoyl)-sn-glycero-3-phosphate + ADP + H(+) [RHEA:40407]
  1-O-hexadecyl-2-(5Z,8Z,11Z,14Z-eicosatetraenoyl)-sn-glycerol + ATP = 1-O-hexadecyl-2-(5Z,8Z,11Z,14Z-eicosatetraenoyl)-sn-glycero-3-phosphate + ADP + H(+) [RHEA:40403]
  1-hexadecanoyl-2-(9Z-octadecenoyl)-sn-glycerol + ATP = 1-hexadecanoyl-2-(9Z-octadecenoyl)-sn-glycero-3-phosphate + ADP + H(+) [RHEA:43416]
  2-(9Z-octadecenoyl)-glycerol + ATP = 2-(9Z-octadecenoyl)-sn-glycero-3-phosphate + ADP + H(+) [RHEA:63328]
  1,2-dihexadecanoyl-sn-glycerol + ATP = 1,2-dihexadecanoyl-sn-glycero-3-phosphate + ADP + H(+) [RHEA:63324]
Member: diacylglycerol kinase (ATP) (EC 2.7.1.107); alkylglycerol kinase (EC 2.7.1.93). Genes: ENSCCRG00010001723.1 (A0A8C1G632)
  a 1,2-diacyl-sn-glycerol + ATP = a 1,2-diacyl-sn-glycero-3-phosphate + ADP + H(+) [RHEA:10272]
  1,2-di-(9Z-octadecenoyl)-sn-glycerol + ATP = 1,2-di-(9Z-octadecenoyl)-sn-glycero-3-phosphate + ADP + H(+) [RHEA:40327]
  1-octadecanoyl-2-(5Z,8Z,11Z,14Z-eicosatetraenoyl)-sn-glycerol + ATP = 1-octadecanoyl-2-(5Z,8Z,11Z,14Z-eicosatetraenoyl)-sn-glycero-3-phosphate + ADP + H(+) [RHEA:40323]
  1,2-didecanoyl-sn-glycerol + ATP = 1,2-didecanoyl-sn-glycero-3-phosphate + ADP + H(+) [RHEA:43428]
  1-O-hexadecyl-sn-glycerol + ATP = 1-O-hexadecyl-sn-glycero-3-phosphate + ADP + H(+) [RHEA:41672]
  1-O-alkyl-2-acyl-sn-glycerol + ATP = 1-O-alkyl-2-acyl-sn-glycero-3-phosphate + ADP + H(+) [RHEA:44072]
  1-O-hexadecyl-2-acetyl-sn-glycerol + ATP = 1-O-hexadecyl-2-acetyl-sn-glycero-3-phosphate + ADP + H(+) [RHEA:41676]
  a 1-O-alkyl-sn-glycerol + ATP = a 1-O-alkyl-sn-glycero-3-phosphate + ADP + H(+) [RHEA:16937]
  1-O-hexadecyl-2-(5Z,8Z,11Z,14Z-eicosatetraenoyl)-sn-glycerol + ATP = 1-O-hexadecyl-2-(5Z,8Z,11Z,14Z-eicosatetraenoyl)-sn-glycero-3-phosphate + ADP + H(+) [RHEA:40403]
  1-hexadecanoyl-2-(9Z-octadecenoyl)-sn-glycerol + ATP = 1-hexadecanoyl-2-(9Z-octadecenoyl)-sn-glycero-3-phosphate + ADP + H(+) [RHEA:43416]
  1-O-hexadecyl-2-(9Z-octadecenoyl)-sn-glycerol + ATP = 1-O-hexadecyl-2-(9Z-octadecenoyl)-sn-glycero-3-phosphate + ADP + H(+) [RHEA:40407]
  1-eicosanoyl-2-(5Z,8Z,11Z,14Z)-eicosatetraenoyl-sn-glycerol + ATP = 1-eicosanoyl-2-(5Z,8Z,11Z,14Z)-eicosatetraenoyl-sn-glycero-3-phosphate + ADP + H(+) [RHEA:40331]
  1-hexadecanoyl-2-(5Z,8Z,11Z,14Z-eicosatetraenoyl)-sn-glycerol + ATP = 1-hexadecanoyl-2-(5Z,8Z,11Z,14Z-eicosatetraenoyl)-sn-glycero-3-phosphate + ADP + H(+) [RHEA:40335]
  1,2-di-(5Z,8Z,11Z,14Z)-eicosatetraenoyl-sn-glycerol + ATP = 1,2-di-(5Z,8Z,11Z,14Z)-eicosatetraenoyl-sn-glycero-3-phosphate + ADP + H(+) [RHEA:40351]
  1-octadecanoyl-2-(9Z-octadecenoyl)-sn-glycerol + ATP = 1-octadecanoyl-2-(9Z-octadecenoyl)-sn-glycero-3-phosphate + ADP + H(+) [RHEA:43424]
  1-octadecanoyl-2-(4Z,7Z,10Z,13Z,16Z,19Z-docosahexaenoyl)-sn-glycerol + ATP = 1-octadecanoyl-2-(4Z,7Z,10Z,13Z,16Z,19Z-docosahexaenoyl)-sn-glycero-3-phosphate + ADP + H(+) [RHEA:40359]
  1,2-ditetradecanoyl-sn-glycerol + ATP = 1,2-ditetradecanoyl-sn-glycero-3-phosphate + ADP + H(+) [RHEA:43444]
  1-(9Z-octadecenoyl)-2-hexadecanoyl-sn-glycerol + ATP = 1-(9Z)-octadecenoyl-2-hexadecanoyl-sn-glycero-3-phosphate + ADP + H(+) [RHEA:43420]
Member: diacylglycerol kinase (ATP) (EC 2.7.1.107); alkylglycerol kinase (EC 2.7.1.93). Genes: ENSCCRG00010008332.1 (A0A8C1Q7F6)
  a 1,2-diacyl-sn-glycerol + ATP = a 1,2-diacyl-sn-glycero-3-phosphate + ADP + H(+) [RHEA:10272]
  1,2-di-(9Z-octadecenoyl)-sn-glycerol + ATP = 1,2-di-(9Z-octadecenoyl)-sn-glycero-3-phosphate + ADP + H(+) [RHEA:40327]
  1-octadecanoyl-2-(5Z,8Z,11Z,14Z-eicosatetraenoyl)-sn-glycerol + ATP = 1-octadecanoyl-2-(5Z,8Z,11Z,14Z-eicosatetraenoyl)-sn-glycero-3-phosphate + ADP + H(+) [RHEA:40323]
  1,2-didecanoyl-sn-glycerol + ATP = 1,2-didecanoyl-sn-glycero-3-phosphate + ADP + H(+) [RHEA:43428]
  1-O-hexadecyl-sn-glycerol + ATP = 1-O-hexadecyl-sn-glycero-3-phosphate + ADP + H(+) [RHEA:41672]
  1-O-alkyl-2-acyl-sn-glycerol + ATP = 1-O-alkyl-2-acyl-sn-glycero-3-phosphate + ADP + H(+) [RHEA:44072]
  1-O-hexadecyl-2-acetyl-sn-glycerol + ATP = 1-O-hexadecyl-2-acetyl-sn-glycero-3-phosphate + ADP + H(+) [RHEA:41676]
  a 1-O-alkyl-sn-glycerol + ATP = a 1-O-alkyl-sn-glycero-3-phosphate + ADP + H(+) [RHEA:16937]
  1-O-hexadecyl-2-(9Z-octadecenoyl)-sn-glycerol + ATP = 1-O-hexadecyl-2-(9Z-octadecenoyl)-sn-glycero-3-phosphate + ADP + H(+) [RHEA:40407]
  1-O-hexadecyl-2-(5Z,8Z,11Z,14Z-eicosatetraenoyl)-sn-glycerol + ATP = 1-O-hexadecyl-2-(5Z,8Z,11Z,14Z-eicosatetraenoyl)-sn-glycero-3-phosphate + ADP + H(+) [RHEA:40403]
  1-hexadecanoyl-2-(9Z-octadecenoyl)-sn-glycerol + ATP = 1-hexadecanoyl-2-(9Z-octadecenoyl)-sn-glycero-3-phosphate + ADP + H(+) [RHEA:43416]
  1-eicosanoyl-2-(5Z,8Z,11Z,14Z)-eicosatetraenoyl-sn-glycerol + ATP = 1-eicosanoyl-2-(5Z,8Z,11Z,14Z)-eicosatetraenoyl-sn-glycero-3-phosphate + ADP + H(+) [RHEA:40331]
  1,2-di-(5Z,8Z,11Z,14Z)-eicosatetraenoyl-sn-glycerol + ATP = 1,2-di-(5Z,8Z,11Z,14Z)-eicosatetraenoyl-sn-glycero-3-phosphate + ADP + H(+) [RHEA:40351]
  1-hexadecanoyl-2-(5Z,8Z,11Z,14Z-eicosatetraenoyl)-sn-glycerol + ATP = 1-hexadecanoyl-2-(5Z,8Z,11Z,14Z-eicosatetraenoyl)-sn-glycero-3-phosphate + ADP + H(+) [RHEA:40335]
  1-(9Z-octadecenoyl)-2-hexadecanoyl-sn-glycerol + ATP = 1-(9Z)-octadecenoyl-2-hexadecanoyl-sn-glycero-3-phosphate + ADP + H(+) [RHEA:43420]
  1,2-ditetradecanoyl-sn-glycerol + ATP = 1,2-ditetradecanoyl-sn-glycero-3-phosphate + ADP + H(+) [RHEA:43444]
  1-octadecanoyl-2-(4Z,7Z,10Z,13Z,16Z,19Z-docosahexaenoyl)-sn-glycerol + ATP = 1-octadecanoyl-2-(4Z,7Z,10Z,13Z,16Z,19Z-docosahexaenoyl)-sn-glycero-3-phosphate + ADP + H(+) [RHEA:40359]
  1-octadecanoyl-2-(9Z-octadecenoyl)-sn-glycerol + ATP = 1-octadecanoyl-2-(9Z-octadecenoyl)-sn-glycero-3-phosphate + ADP + H(+) [RHEA:43424]
Member: diacylglycerol kinase (ATP) (EC 2.7.1.107); alkylglycerol kinase (EC 2.7.1.93). Genes: ENSCCRG00010033110.1 (A0A8C1MHI1)
  a 1,2-diacyl-sn-glycerol + ATP = a 1,2-diacyl-sn-glycero-3-phosphate + ADP + H(+) [RHEA:10272]
  1,2-di-(9Z-octadecenoyl)-sn-glycerol + ATP = 1,2-di-(9Z-octadecenoyl)-sn-glycero-3-phosphate + ADP + H(+) [RHEA:40327]
  1-octadecanoyl-2-(5Z,8Z,11Z,14Z-eicosatetraenoyl)-sn-glycerol + ATP = 1-octadecanoyl-2-(5Z,8Z,11Z,14Z-eicosatetraenoyl)-sn-glycero-3-phosphate + ADP + H(+) [RHEA:40323]
  1,2-didecanoyl-sn-glycerol + ATP = 1,2-didecanoyl-sn-glycero-3-phosphate + ADP + H(+) [RHEA:43428]
  1-O-hexadecyl-2-acetyl-sn-glycerol + ATP = 1-O-hexadecyl-2-acetyl-sn-glycero-3-phosphate + ADP + H(+) [RHEA:41676]
  1-O-hexadecyl-sn-glycerol + ATP = 1-O-hexadecyl-sn-glycero-3-phosphate + ADP + H(+) [RHEA:41672]
  a 1-O-alkyl-sn-glycerol + ATP = a 1-O-alkyl-sn-glycero-3-phosphate + ADP + H(+) [RHEA:16937]
  1-O-alkyl-2-acyl-sn-glycerol + ATP = 1-O-alkyl-2-acyl-sn-glycero-3-phosphate + ADP + H(+) [RHEA:44072]
  1-O-hexadecyl-2-(5Z,8Z,11Z,14Z-eicosatetraenoyl)-sn-glycerol + ATP = 1-O-hexadecyl-2-(5Z,8Z,11Z,14Z-eicosatetraenoyl)-sn-glycero-3-phosphate + ADP + H(+) [RHEA:40403]
  1-hexadecanoyl-2-(9Z-octadecenoyl)-sn-glycerol + ATP = 1-hexadecanoyl-2-(9Z-octadecenoyl)-sn-glycero-3-phosphate + ADP + H(+) [RHEA:43416]
  1-O-hexadecyl-2-(9Z-octadecenoyl)-sn-glycerol + ATP = 1-O-hexadecyl-2-(9Z-octadecenoyl)-sn-glycero-3-phosphate + ADP + H(+) [RHEA:40407]
  2-(9Z-octadecenoyl)-glycerol + ATP = 2-(9Z-octadecenoyl)-sn-glycero-3-phosphate + ADP + H(+) [RHEA:63328]
  1,2-dihexadecanoyl-sn-glycerol + ATP = 1,2-dihexadecanoyl-sn-glycero-3-phosphate + ADP + H(+) [RHEA:63324]
